Organism: Marivita geojedonensis. Proteins placed by automatic annotation (unreviewed entries).

Sub-pathway: L-homocysteine from S-adenosyl-L-homocysteine
Step 1 of 1: adenosylhomocysteinase (EC 3.13.2.1). Genes: ahcY (MGEO_12485, A0A1X4NJK2)
  S-adenosyl-L-homocysteine + H2O = L-homocysteine + adenosine [RHEA:21708]

Pathway: L-homocysteine biosynthesis (amino-acid biosynthesis) in Marivita geojedonensis.
